# Phytohormone action > signalling peptides > NCRP (non-cysteine-rich-peptide) category > CEP-peptide activity > CEP-peptide receptor (CEPR)

Organism: Coffea canephora
Source: MapMan bin assignment (PLAZA 5.0)

Genes assigned to this bin (2):
- Cc10_g08030
- Cc10_g11310

Identifier: 11.10.1.3.2
Parent bin: Phytohormone action > signalling peptides > NCRP (non-cysteine-rich-peptide) category > CEP-peptide activity
